Lipid metabolism > lipid degradation > phospholipase activities
Trifolium pratense, MapMan bin assignment (PLAZA 5.0)

Identifier: 5.7.2
Parent bin: Lipid metabolism > lipid degradation
Child terms with annotated genes: Lipid metabolism > lipid degradation > phospholipase activities > phospholipase A1 activities (13); Lipid metabolism > lipid degradation > phospholipase activities > phospholipase A2 activities (21); Lipid metabolism > lipid degradation > phospholipase activities > phospholipase C activities (4); Lipid metabolism > lipid degradation > phospholipase activities > phospholipase D activities (11)

Lipid metabolism > lipid degradation > phospholipase activities > phospholipase A1 activities (13):
- TPR.G11751
- TPR.G14108
- TPR.G16278
- TPR.G19782
- TPR.G23106
- TPR.G25733
- TPR.G31428
- TPR.G31924
- TPR.G4808
- TPR.G5735
- TPR.G5740
- TPR.G5754
- TPR.G9713

Lipid metabolism > lipid degradation > phospholipase activities > phospholipase A2 activities (21):
TPR.G27552, TPR.G9862, TPR.G26573, TPR.G13683, TPR.G10548, TPR.G1906, TPR.G32143, TPR.G35489, TPR.G25358, TPR.G9926, TPR.G33120, TPR.G40549, TPR.G17799, TPR.G21274, TPR.G40332, TPR.G37012, TPR.G33158, TPR.G10531, TPR.G30097, TPR.G25451, TPR.G22824

Lipid metabolism > lipid degradation > phospholipase activities > phospholipase C activities (4):
TPR.G14217, TPR.G21161, TPR.G24383, TPR.G9788

Lipid metabolism > lipid degradation > phospholipase activities > phospholipase D activities (11):
- TPR.G37777
- TPR.G3103
- TPR.G19586
- TPR.G37287
- TPR.G17701
- TPR.G22308
- TPR.G17583
- TPR.G6607
- TPR.G38662
- TPR.G7913
- TPR.G36182
